S-adenosyl-L-methionine biosynthesis in Colletotrichum gloeosporioides

Class: Amino-acid biosynthesis. Proteins placed by automatic annotation (unreviewed entries).

Sub-pathway: S-adenosyl-L-methionine from L-methionine
Step 1 of 1: methionine adenosyltransferase (EC 2.5.1.6). Genes: GCG54_00009960 (A0A8H4CY46)
  L-methionine + ATP + H2O = S-adenosyl-L-methionine + phosphate + diphosphate [RHEA:21080]

Not placed at a step:
Other members. Genes: GCG54_00001632 (A0A8H4CW92)
